Two-component system - Shewanella sp. FDAARGOS_354
KEGG pathway shf02020
Organism: Shewanella sp. FDAARGOS_354 (Prokaryotes > Bacteria > other Gammaproteobacteria > Shewanella)
Genes are placed on KEGG's reference pathway by orthology. The organism may not use every step.
Class: Environmental Information Processing > Signal transduction

Interactions and regulation (reference wiring, genes placed by orthology)
Orthophosphate is linked to phoR (relation type not given).
phoR activates phoB by phosphorylation.
phoB induces expression of CEQ32_12300 [ALP].
Nitrate/Nitrite is linked to CEQ32_19725 [narQ] (relation type not given).
CEQ32_19725 [narQ] activates CEQ32_19720 [narP] by phosphorylation.
Magnesium cation is linked to CEQ32_06555 [phoQ]/CEQ32_15580 [phoQ] (relation type not given).
CEQ32_06555 [phoQ]/CEQ32_15580 [phoQ] activates CEQ32_06550 [phoP]/CEQ32_15575 [phoP] by phosphorylation.
Polymyxin B is linked to CEQ32_06555 [phoQ]/CEQ32_15580 [phoQ] (relation type not given).
Potassium cation is linked to CEQ32_15515 [envZ] (relation type not given).
CEQ32_15515 [envZ] activates CEQ32_15510 [ompR] by phosphorylation.
CEQ32_15510 [ompR] induces expression of CEQ32_07130 [ompF].
CEQ32_17715 [cpxA] activates CEQ32_17720 [cpxR]/CEQ32_04970 [cpxR] by phosphorylation.
D-Glucose is linked to CEQ32_00965 [rcsF] (relation type not given).
csrA induces expression of CEQ32_21830 [barA].
CEQ32_21830 [barA] activates CEQ32_06940 [uvrY] by phosphorylation.
Trimethylamine N-oxide is linked to torS (relation type not given).
torS activates CEQ32_09775 [torR] by phosphorylation.
CEQ32_09775 [torR] induces expression of torC, torA and CEQ32_09760 [torD].
L-Noradrenaline/L-Adrenaline activates CEQ32_05640 [qseC].
CEQ32_05640 [qseC] activates CEQ32_05645 [qseB] by phosphorylation.
CEQ32_05645 [qseB] induces expression of CEQ32_00200 [fliC]/CEQ32_00205 [fliC], CEQ32_00335 [fliA] and CEQ32_08520 [motA].
CEQ32_14260 [desK] activates CEQ32_14265 [desR] by phosphorylation.
CEQ32_08050 [glnD] activates CEQ32_21575 [glnB].
CEQ32_21575 [glnB] activates CEQ32_17750 [glnL].
CEQ32_17750 [glnL] activates CEQ32_17745 [glnG] by phosphorylation.
CEQ32_17745 [glnG] induces expression of glnA/CEQ32_09595 [glnA].
Nitrogen is linked to CEQ32_17750 [glnL] (relation type not given).
Succinate/(S)-Malate/L-Aspartate is linked to CEQ32_01050 [dctB] (relation type not given).
CEQ32_01050 [dctB] activates CEQ32_01045 [dctD] by phosphorylation.
CEQ32_19790 [rpoN] induces expression of CEQ32_14010 [pilA].
L-Noradrenaline/L-Adrenaline is linked to CEQ32_05640 [qseC] (relation type not given).
The complex of CEQ32_05545 [cheA]/CEQ32_00350 [cheA]/CEQ32_04220 [cheA] + CEQ32_13200 [aer] group (CEQ32_13200 [aer], CEQ32_11400 [aer], CEQ32_22090 [aer], CEQ32_09035 [aer], CEQ32_22585 [mcp], CEQ32_01565 [mcp], CEQ32_01595 [mcp], CEQ32_07670 [mcp], CEQ32_04205 [mcp], CEQ32_04225 [mcp], CEQ32_09535 [mcp], CEQ32_05535 [mcp], CEQ32_05760 [mcp], CEQ32_03455 [mcp], CEQ32_17820 [mcp], CEQ32_14935 [mcp], CEQ32_11120 [mcp], CEQ32_11560 [mcp], CEQ32_19585 [mcp], CEQ32_19640 [mcp], CEQ32_20265 [mcp], CEQ32_19415 [mcp], CEQ32_20510 [mcp], CEQ32_21285 [mcp], CEQ32_21080 [mcp], CEQ32_21615 [mcp], CEQ32_22120 [mcp]) + CEQ32_05540 [cheW] group (CEQ32_05540 [cheW], CEQ32_00370 [cheW], CEQ32_00375 [cheW], CEQ32_04230 [cheW]) activates CEQ32_05550 [cheY] group (CEQ32_05550 [cheY], CEQ32_00340 [cheY], CEQ32_04210 [cheY], CEQ32_13375 [cheY]), CEQ32_05520 [cheB]/CEQ32_00355 [cheB]/CEQ32_04245 [cheB] and CEQ32_00135 [cheV]/CEQ32_06315 [cheV]/CEQ32_01195 [cheV] by phosphorylation.
CEQ32_05520 [cheB]/CEQ32_00355 [cheB]/CEQ32_04245 [cheB] inhibits CEQ32_13200 [aer] group by demethylation.
CEQ32_05530 [cheR]/CEQ32_00140 [cheR]/CEQ32_04235 [cheR] activates CEQ32_13200 [aer] group by methylation.
Tetrathionate is linked to CEQ32_08890 [ttrS]/CEQ32_19005 [ttrS]/CEQ32_19605 [ttrS] (relation type not given).
CEQ32_08890 [ttrS]/CEQ32_19005 [ttrS]/CEQ32_19605 [ttrS] activates CEQ32_19000 [ttrR]/CEQ32_19610 [ttrR]/CEQ32_08895 [ttrR] by phosphorylation.
CEQ32_19000 [ttrR]/CEQ32_19610 [ttrR]/CEQ32_08895 [ttrR] induces expression of CEQ32_19590 [ttrA], CEQ32_19600 [ttrB] and CEQ32_19595 [ttrC].
CEQ32_00230 [flrA] induces expression of CEQ32_00235 [flrB].
CEQ32_00235 [flrB] activates CEQ32_00240 [flrC] by phosphorylation.
CEQ32_19790 [rpoN] induces expression of CEQ32_00235 [flrB].
CEQ32_18910 [regB] activates CEQ32_18915 [regA] by phosphorylation.
CEQ32_18915 [regA] induces expression of petA, CEQ32_13065 [CYTB], CEQ32_13060 [CYC1], ccoN, ccoO, CEQ32_04415 [ccoQ], ccoP, CEQ32_22570 [cydA], cydB and CEQ32_22580 [cydX].
CEQ32_05555 [hsbR] inhibits CEQ32_05570 [hsbA] by phosphorylation.
CEQ32_05570 [hsbA] inhibits flgM.
flgM inhibits CEQ32_00335 [fliA].

Genes
phoR (CEQ32_08365): two-component system sensor histidine kinase PhoR [K07636; EC 2.7.13.3]
phoB (CEQ32_08370): phosphate regulon transcriptional regulatory protein PhoB [K07657]
CEQ32_12300: alkaline phosphatase [K01077; EC 3.1.3.1]
CEQ32_12430: alkaline phosphatase [K01113; EC 3.1.3.1]
CEQ32_08360: phosphate-binding protein [K02040]
CEQ32_06555: ATP-binding protein [K07637; EC 2.7.13.3]
CEQ32_15580: GHKL domain-containing protein [K07637; EC 2.7.13.3]
CEQ32_06550: DNA-binding response regulator [K07660]
CEQ32_15575: DNA-binding response regulator [K07660]
CEQ32_15515: two-component system sensor histidine kinase EnvZ [K07638; EC 2.7.13.3]
CEQ32_15510: two-component system response regulator OmpR [K07659]
CEQ32_07130: porin [K09476]
CEQ32_17715: HAMP domain-containing protein [K07640; EC 2.7.13.3]
CEQ32_17720: DNA-binding response regulator [K07662]
CEQ32_04970: DNA-binding response regulator [K07662]
CEQ32_15180: efflux RND transporter periplasmic adaptor subunit [K07798]
CEQ32_15185: AcrB/AcrD/AcrF family protein [K07787]
CEQ32_05640: two-component sensor histidine kinase [K07645; EC 2.7.13.3]
CEQ32_05645: DNA-binding response regulator [K07666]
CEQ32_00200: flagellin FliC [K02406]
CEQ32_00205: flagellin FliC [K02406]
CEQ32_00335: RNA polymerase sigma factor FliA [K02405]
CEQ32_08520: flagellar motor protein PomA [K02556]
CEQ32_16555: DNA-binding response regulator [K07667]
torS (CEQ32_09765): TMAO reductase system sensor histidine kinase/response regulator TorS [K07647; EC 2.7.13.3]
CEQ32_09775: two-component system response regulator TorR [K07772]
torC (CEQ32_09750): pentaheme c-type cytochrome TorC [K03532]
torA (CEQ32_09755): trimethylamine-N-oxide reductase TorA [K07811; EC 1.7.2.3]
CEQ32_09760: molecular chaperone TorD [K03533]
CEQ32_19690: two-component system response regulator ArcA [K07773]
CEQ32_15265: heme A synthase [K02259; EC 1.17.99.9]
CEQ32_16265: chromosomal replication initiator protein DnaA [K02313]
CEQ32_01810: bifunctional lysylphosphatidylglycerol flippase/synthetase MprF [K14205; EC 2.3.2.3]
CEQ32_17925: anaerobic C4-dicarboxylate transporter [K07792]
CEQ32_20190: NAD-dependent malic enzyme [K00027; EC 1.1.1.38]
CEQ32_16625: ABC transporter [K09697; EC 7.2.2.4]
CEQ32_16620: ABC transporter permease [K09696]
CEQ32_19725: nitrate/nitrite two-component system sensor histidine kinase NarQ [K07674; EC 2.7.13.3]
CEQ32_19720: DNA-binding response regulator [K07685]
CEQ32_00965: hypothetical protein [K06080]
CEQ32_21830: two-component sensor histidine kinase BarA [K07678; EC 2.7.13.3]
CEQ32_06940: two-component system response regulator UvrY [K07689]
csrA (CEQ32_21940): carbon storage regulator [K03563]
CEQ32_15045: DNA-binding response regulator [K07690]
CEQ32_04800: class C beta-lactamase [K01467; EC 3.5.2.6]
CEQ32_14260: sensor histidine kinase [K07778; EC 2.7.13.3]
CEQ32_14265: DNA-binding response regulator [K07693]
CEQ32_15100: molecular chaperone [K07346]
CEQ32_15095: fimbrial biogenesis outer membrane usher protein [K07347]
CEQ32_08050: bifunctional uridylyltransferase/uridylyl-removing protein GlnD [K00990; EC 2.7.7.59]
CEQ32_21575: nitrogen regulatory protein P-II [K04751]
CEQ32_17750: nitrogen regulation protein NR(II) [K07708; EC 2.7.13.3]
CEQ32_17745: nitrogen regulation protein NR(I) [K07712]
CEQ32_09595: glutamine synthetase [K01915; EC 6.3.1.2]
glnA (CEQ32_17945): glutamate--ammonia ligase [K01915; EC 6.3.1.2]
CEQ32_09015: short-chain fatty acid transporter [K02106]
CEQ32_07820: acetyl-CoA C-acyltransferase [K00626; EC 2.3.1.9]
CEQ32_01050: sensor histidine kinase [K10125; EC 2.7.13.3]
CEQ32_01045: sigma-54-dependent Fis family transcriptional regulator [K10126]
CEQ32_19790: RNA polymerase sigma-54 factor [K03092]
CEQ32_14010: prepilin-type N-terminal cleavage/methylation domain-containing protein [K02650]
cybH (CEQ32_05695): Ni/Fe-hydrogenase, b-type cytochrome subunit [K03620]
CEQ32_05530: chemotaxis protein CheR [K00575; EC 2.1.1.80]
CEQ32_00140: protein-glutamate O-methyltransferase CheR [K00575; EC 2.1.1.80]
CEQ32_04235: protein-glutamate O-methyltransferase CheR [K00575; EC 2.1.1.80]
CEQ32_22585: HAMP domain-containing protein [K03406]
CEQ32_01565: methyl-accepting chemotaxis protein [K03406]
CEQ32_01595: methyl-accepting chemotaxis protein [K03406]
CEQ32_07670: methyl-accepting chemotaxis protein [K03406]
CEQ32_04205: hypothetical protein [K03406]
CEQ32_04225: methyl-accepting chemotaxis protein [K03406]
CEQ32_09535: methyl-accepting chemotaxis protein [K03406]
CEQ32_05535: PAS domain-containing protein [K03406]
CEQ32_05760: methyl-accepting chemotaxis protein [K03406]
CEQ32_03455: methyl-accepting chemotaxis protein [K03406]
CEQ32_17820: methyl-accepting chemotaxis protein [K03406]
CEQ32_14935: methyl-accepting chemotaxis protein [K03406]
CEQ32_11120: methyl-accepting chemotaxis protein [K03406]
CEQ32_11560: methyl-accepting chemotaxis protein [K03406]
CEQ32_19585: PAS domain S-box protein [K03406]
CEQ32_19640: methyl-accepting chemotaxis protein [K03406]
CEQ32_20265: methyl-accepting chemotaxis protein [K03406]
CEQ32_19415: methyl-accepting chemotaxis protein [K03406]
CEQ32_20510: methyl-accepting chemotaxis protein [K03406]
CEQ32_21285: methyl-accepting chemotaxis protein [K03406]
CEQ32_21080: methyl-accepting chemotaxis protein [K03406]
CEQ32_21615: methyl-accepting chemotaxis protein [K03406]
CEQ32_22120: methyl-accepting chemotaxis protein [K03406]
CEQ32_13200: PAS domain S-box protein [K03776]
CEQ32_11400: PAS domain S-box protein [K03776]
CEQ32_22090: PAS domain S-box protein [K03776]
CEQ32_09035: PAS domain S-box protein [K03776]
CEQ32_05540: chemotaxis protein CheW [K03408]
CEQ32_00370: chemotaxis protein CheW [K03408]
CEQ32_00375: chemotaxis protein CheW [K03408]
CEQ32_04230: chemotaxis protein CheW [K03408]
CEQ32_05545: chemotaxis protein CheA [K03407; EC 2.7.13.3]
CEQ32_00350: chemotaxis protein CheA [K03407; EC 2.7.13.3]
CEQ32_04220: chemotaxis protein CheA [K03407; EC 2.7.13.3]
CEQ32_05550: response regulator [K03413]
CEQ32_00340: chemotaxis protein CheY [K03413]
CEQ32_04210: response regulator [K03413]
CEQ32_13375: response regulator [K03413]
CEQ32_05520: chemotaxis response regulator protein-glutamate methylesterase [K03412; EC 3.1.1.61, 3.5.1.44]
CEQ32_00355: chemotaxis response regulator protein-glutamate methylesterase [K03412; EC 3.1.1.61, 3.5.1.44]
CEQ32_04245: chemotaxis response regulator protein-glutamate methylesterase [K03412; EC 3.1.1.61, 3.5.1.44]
CEQ32_00135: chemotaxis protein CheV [K03415]
CEQ32_06315: chemotaxis protein CheV [K03415]
CEQ32_01195: chemotaxis protein CheV [K03415]
CEQ32_01065: C4-dicarboxylate ABC transporter [K11688]
CEQ32_01060: TRAP transporter small permease [K11689]
CEQ32_01055: C4-dicarboxylate ABC transporter permease [K11690]
CEQ32_08890: GHKL domain-containing protein [K13040; EC 2.7.13.3]
CEQ32_19005: GHKL domain-containing protein [K13040; EC 2.7.13.3]
CEQ32_19605: sensor histidine kinase [K13040; EC 2.7.13.3]
CEQ32_19000: DNA-binding response regulator [K13041]
CEQ32_19610: DNA-binding response regulator [K13041]
CEQ32_08895: DNA-binding response regulator [K13041]
CEQ32_19590: tetrathionate reductase subunit TtrA [K08357]
CEQ32_19600: 4Fe-4S dicluster domain-containing protein [K08358]
CEQ32_19595: polysulfide reductase [K08359]
CEQ32_00230: sigma-54-dependent Fis family transcriptional regulator [K10941]
CEQ32_00235: PAS domain-containing sensor histidine kinase [K10942; EC 2.7.13.3]
CEQ32_00240: sigma-54-dependent Fis family transcriptional regulator [K10943]
CEQ32_12990: cAMP-activated global transcriptional regulator CRP [K10914]
CEQ32_22285: glutaminase [K01425; EC 3.5.1.2]
CEQ32_18910: sensor histidine kinase [K15011; EC 2.7.13.3]
CEQ32_18915: two-component system response regulator [K15012]
petA (CEQ32_13070): ubiquinol-cytochrome c reductase iron-sulfur subunit [K00411; EC 7.1.1.8]
CEQ32_13065: cytochrome b [K00412]
CEQ32_13060: cytochrome c1 [K00413]
ccoN (CEQ32_04425): cytochrome-c oxidase, cbb3-type subunit I [K00404; EC 7.1.1.9]
ccoO (CEQ32_04420): cytochrome-c oxidase, cbb3-type subunit II [K00405]
CEQ32_04415: CcoQ/FixQ family Cbb3-type cytochrome c oxidase assembly chaperone [K00407]
ccoP (CEQ32_04410): cytochrome-c oxidase, cbb3-type subunit III [K00406]
CEQ32_22570: cytochrome d terminal oxidase subunit 1 [K00425; EC 7.1.1.7]
cydB (CEQ32_22575): cytochrome d ubiquinol oxidase subunit II [K00426; EC 7.1.1.7]
CEQ32_22580: cytochrome bd-I oxidase subunit CydX [K00424; EC 7.1.1.7]
CEQ32_20055: outer membrane channel protein TolC [K12340]
CEQ32_00415: sugar transporter [K01991]
CEQ32_03390: low molecular weight phosphotyrosine protein phosphatase [K25307; EC 3.1.3.48]
CEQ32_00440: UDP-N-acetylglucosamine 2-epimerase (non-hydrolyzing) [K01791; EC 5.1.3.14]
CEQ32_00445: UDP-N-acetyl-D-mannosamine dehydrogenase [K02472; EC 1.1.1.336]
CEQ32_05555: hypothetical protein [K20977]
CEQ32_05570: anti-sigma factor antagonist [K20978]
flgM (CEQ32_00125): flagellar biosynthesis anti-sigma factor FlgM [K02398]
